Protein homeostasis > ubiquitin-proteasome system > ubiquitin-fold protein conjugation > RUB/NEDD8 conjugation (neddylation) > RUB ligase E3 activities
Secale cereale, MapMan bin assignment (PLAZA 5.0)

Identifier: 19.2.2.3.4
Parent bin: Protein homeostasis > ubiquitin-proteasome system > ubiquitin-fold protein conjugation > RUB/NEDD8 conjugation (neddylation)
Child terms with annotated genes: Protein homeostasis > ubiquitin-proteasome system > ubiquitin-fold protein conjugation > RUB/NEDD8 conjugation (neddylation) > RUB ligase E3 activities > RUB ligase E3 protein (RBX1) (1); Protein homeostasis > ubiquitin-proteasome system > ubiquitin-fold protein conjugation > RUB/NEDD8 conjugation (neddylation) > RUB ligase E3 activities > RUB ligase E3 protein (DCN1) (1)

Protein homeostasis > ubiquitin-proteasome system > ubiquitin-fold protein conjugation > RUB/NEDD8 conjugation (neddylation) > RUB ligase E3 activities > RUB ligase E3 protein (RBX1) (1):
- GWHGASIY012475

Protein homeostasis > ubiquitin-proteasome system > ubiquitin-fold protein conjugation > RUB/NEDD8 conjugation (neddylation) > RUB ligase E3 activities > RUB ligase E3 protein (DCN1) (1):
- GWHGASIY025059
